Organism: Marchantia polymorpha
Source: MapMan bin assignment (PLAZA 5.0)

Genes assigned to this bin (1):
- Mapoly0019s0004

MapMan bin: Lipid metabolism > phytosterol biosynthesis > plant sterol pathway > cyclopropylsterol isomerase (CPI)
Identifier: 5.5.1.8
Parent bin: Lipid metabolism > phytosterol biosynthesis > plant sterol pathway
